A KEGG organism pathway
Organism: Rhodopseudomonas palustris BisB18 (Prokaryotes > Bacteria > Alphaproteobacteria > Rhodopseudomonas)
Projected from a reference pathway through KEGG orthologs, so not all of it need apply to this organism.

Reactions
- Homogentisate => 4-Maleylacetoacetate. Homogentisate + Oxygen <=> 4-Maleylacetoacetate (R02519, EC 1.13.11.5). Catalysed by homogentisate 1,2-dioxygenase: RPC_0891.
- 4-Fumarylacetoacetate => Fumarate + Acetoacetate. Acetoacetate + Fumarate <=> 4-Fumarylacetoacetate + H2O (R01364, EC 3.7.1.2). Catalysed by fumarylacetoacetase: RPC_0892.
- Acrylonitrile => Acrylamide. Acrylamide <=> Acrylonitrile + H2O (R05379, EC 4.2.1.84). Catalysed by nitrile hydratase subunit alpha: RPC_2748; nitrile hydratase subunit beta: RPC_2749.
- Acrylamide => Acrylic acid. Acrylic acid + Ammonia <=> Acrylamide + H2O (R05551, EC 3.5.1.4). Catalysed by amidase: RPC_1671, RPC_3015, RPC_3666.
- Phenylacetonitrile => 2-Phenylacetamide. Phenylacetonitrile + H2O <=> 2-Phenylacetamide (R07854, EC 4.2.1.84). Catalysed by nitrile hydratase subunit alpha: RPC_2748; nitrile hydratase subunit beta: RPC_2749.
- 2-Phenylacetamide => Phenylacetic acid. 2-Phenylacetamide + H2O <=> Phenylacetic acid + Ammonia (R02540, EC 3.5.1.4). Catalysed by amidase: RPC_1671, RPC_3015, RPC_3666.

Compounds on the reference map, across all species
Fumarate; Acetoacetate; (S)-Lactate; Acrylic acid; Homogentisate; 2-Hydroxy-2,4-pentadienoate; Phenylacetaldehyde; Lactoyl-CoA; Propenoyl-CoA; 4-Maleylacetoacetate; 4-Fumarylacetoacetate; Acrylamide; Acrylonitrile; 2-Phenylacetamide; 3-Hydroxyphenylacetate; 2-Hydroxyphenylacetate; Styrene; Styrene-cis-2,3-dihydrodiol; 3-Vinylcatechol; Phenylacetic acid; 2-Hydroxy-6-oxoocta-2,4,7-trienoate; Phenylacetonitrile; (Z)-Phenylacetaldehyde oxime; (S)-2-Phenyloxirane

The pathway described above: Styrene degradation - Rhodopseudomonas palustris BisB18
KEGG pathway rpc00643
Class: Metabolism > Xenobiotics biodegradation and metabolism

Related pathways
- Citrate cycle (TCA cycle); Phenylalanine metabolism; Benzoate degradation; Pyruvate metabolism; Propanoate metabolism
